Clusters of the STRING functional association network
Organism: Staphylococcus aureus subsp. aureus NCTC 8325

Symport: ABD30449.1, ABD30450.1, ABD31165.1, putP, sdcS
Mostly uncharacterized, incl. Prokaryotic N-terminal methylation site, and DegV: ABD29894.1, ABD29895.1, ABD29896.1, ABD29897.1, ABD30713.1, ABD30714.1, ABD30715.1, ABD30716.1, ABD30717.1, ABD30718.1, ABD30719.1, ABD30721.1, ABD30723.1, ABD30724.1, ABD30725.1, ABD30726.1
Mixed, incl. Prokaryotic N-terminal methylation site, and MTH1187/YkoF-like: ABD30714.1, ABD30715.1, ABD30716.1, ABD30717.1, ABD30718.1, ABD30719.1, ABD30721.1, ABD30723.1, ABD30724.1, ABD30725.1, ABD30726.1
Prokaryotic N-terminal methylation site, and Bacterial secretion system: ABD30714.1, ABD30716.1, ABD30717.1, ABD30718.1, ABD30719.1
Mixed, incl. MTH1187/YkoF-like, and Cyclo-ligase activity: ABD30721.1, ABD30723.1, ABD30724.1, ABD30725.1, ABD30726.1
Mixed, incl. Queuosine biosynthesis, and Oxidoreductase activity, acting on CH or CH2 groups, disulfide as acceptor: ABD29524.1, ABD29525.1, ABD29703.1, ABD29851.1, queE, ABD29853.1, queC, ABD29857.1, ABD29858.1, queF, nrdI, ABD29875.1, ABD29876.1, ABD29877.1, ABD30151.1, ABD31661.1, ABD31662.1, ABD31663.1, ABD31664.1, ABD31665.1, ABD31934.1, ABD31935.1, ABD31936.1, ABD31937.1, ABD31938.1, ABD31941.1
Mixed, incl. Oxidoreductase activity, acting on CH or CH2 groups, disulfide as acceptor, and Protein-disulfide reductase activity: ABD29703.1, nrdI, ABD29875.1, ABD29876.1, ABD29877.1, ABD30151.1, ABD31661.1, ABD31662.1, ABD31663.1, ABD31664.1, ABD31665.1, ABD31934.1, ABD31935.1, ABD31936.1, ABD31937.1, ABD31938.1, ABD31941.1
Mixed, incl. Oxidoreductase activity, acting on CH or CH2 groups, disulfide as acceptor, and Gluconate transporter: ABD29703.1, nrdI, ABD29875.1, ABD29876.1, ABD29877.1, ABD30151.1, ABD31934.1, ABD31935.1, ABD31936.1, ABD31937.1, ABD31938.1, ABD31941.1
Mixed, incl. Oxidoreductase activity, acting on CH or CH2 groups, disulfide as acceptor, and Organic radical-activating enzymes: nrdI, ABD29875.1, ABD29876.1, ABD30151.1, ABD31934.1, ABD31935.1, ABD31936.1
Mixed, incl. Intracellular membrane-bounded organelle, and Cytochrome c oxidase-like, subunit I superfamily: ABD31661.1, ABD31662.1, ABD31663.1, ABD31664.1, ABD31665.1
Queuosine biosynthesis: ABD29851.1, queE, ABD29853.1, queC, queF
Secreted, and Staphylococcal superantigen-like OB-fold domain: plc, spa, ssl1, ABD29549.1, ssl3, ABD29551.1, ssl4, ssl5, ssl7, sdrC, sdrD, clfA, sspC, sspB, sspA, isdB, isdA, ABD30225.1, flr, ABD30228.1, hly, ebh, ebpS, splF, splE, splD, splC, splB, splA, scn, chp, hlb, hld, sbi, ABD31716.1, hlgC, hlgB, sasG, fnbA, srtA, clfB, icaR, icaA, icaD, icaB, icaC, ABD32045.1
Secreted, and Sortase domain: plc, spa, sdrC, sdrD, clfA, sspC, sspB, sspA, isdB, isdA, ABD30228.1, hly, ebh, ebpS, splF, splE, splD, splC, splB, splA, hlb, hld, sasG, fnbA, srtA, clfB, icaR, icaA, icaD, icaB, icaC, ABD32045.1
Mixed, incl. LPXTG cell wall anchor motif, and Cell wall: spa, sdrD, clfA, isdB, isdA, ABD30228.1, ebh, ebpS, sasG, fnbA, srtA, clfB, icaR, icaA, icaD, icaB, icaC
LPXTG cell wall anchor motif, and Complement binding: spa, clfA, ABD30228.1, ebh, ebpS, sasG, fnbA, clfB
Mixed, incl. Cell wall, and Cell-substrate adhesion: icaR, icaA, icaD, icaB, icaC
Peptidase S1B, and Toxin: plc, sspC, sspB, sspA, hly, splF, splE, splD, splC, splB, splA, hlb, hld
Toxin, and Zymogen: plc, sspC, sspB, sspA, hly, hlb, hld
Peptidase S1B: splF, splE, splD, splC, splB, splA
Staphylococcal superantigen-like OB-fold domain, and FPRL1/chemotaxis inhibitory protein: ssl1, ABD29549.1, ssl3, ABD29551.1, ssl4, ssl5, ssl7, ABD30225.1, flr, scn, chp, sbi
Mixed, incl. B domain, and FPRL1/chemotaxis inhibitory protein: ssl5, ssl7, scn, chp, sbi
Staphylococcal superantigen-like OB-fold domain: ssl1, ABD29549.1, ssl3, ABD29551.1, ssl4
Mixed, incl. GTP binding domain, and Endoribonuclease activity, producing 5-phosphomonoesters: ABD30016.1, ABD30206.1, lspA, ABD30271.1, ABD30319.1, rnhB, engB, ABD30977.1, ABD30982.1, ABD32032.1, rsmG, mnmG, mnmE, rnpA
Mixed, incl. Transcriptional regulator SarA/Rot, and Cell death: sarS, lytS, lytR, lrgA, lrgB, lytM, sle1, sarA, sarX, atl, lytN, sceD, sarV, sarR, sarZ, sarT, sarU, cidB, cidA, isaA
Mixed, incl. Cell death, and Transglycosylase-like domain: lytS, lytR, lrgA, lrgB, lytM, sle1, atl, lytN, sceD, sarT, cidB, cidA, isaA
Transglycosylase-like domain, and Lytic transglycosylase activity: sle1, atl, lytN, sceD, isaA
50S ribosome-binding GTPase, and Ribonuclease HII: ABD30016.1, ABD30206.1, ABD30319.1, rnhB, engB
Cell death, and CidB/LrgB family: lytS, lytR, lrgA, lrgB, cidB, cidA
Transcriptional regulator SarA/Rot: sarA, sarX, sarV, sarR, sarZ
Mixed, incl. Galactose mutarotase-like domain superfamily, and MerR-type HTH domain: ABD31478.1, ABD31479.1, ABD31480.1, ABD31481.1, ABD31482.1, hysA
Mixed, incl. Thermonuclease active site, and MarR family: ABD29937.1, ABD29938.1, ABD29939.1, ABD29941.1, ABD29942.1, emp, ABD29944.1, ABD29945.1, ABD29946.1, ABD30413.1, ABD30414.1, rot
Mixed, incl. Thermonuclease active site, and Staphylococcus aureus coagulase: ABD29941.1, ABD29942.1, emp, ABD29944.1, ABD29945.1, ABD29946.1
Mixed, incl. Phosphorelay signal transduction system, and MacB, ATP-binding domain: walR, walK, ABD29211.1, ABD29212.1, ABD29213.1, ABD29456.1, ABD29457.1, ABD29796.1, graX, graR, graS, ABD29800.1, ABD29801.1, saeS, saeR, ABD29849.1, ABD30092.1, ABD30093.1, ABD30094.1, ABD30095.1, smc, ABD30407.1, ABD30408.1, ABD30409.1, ABD30410.1, ABD30411.1, ABD30412.1, arlS, arlR, ABD30662.1, ABD30663.1, srrB, srrA, ABD30666.1, scpB, scpA, ABD30669.1, ABD30867.1, ABD30868.1, vraR, ABD31149.1, ABD31150.1, ABD31151.1, ABD31153.1, hrtA, hrtB, hssR, hssS, ABD31653.1, ABD31654.1, ABD31944.1, ABD31945.1, ABD31946.1, ABD31947.1, ABD31948.1, ABD32021.1, ABD32022.1, ABD32041.1, ABD32057.1, ABD32062.1
Mixed, incl. Phosphorelay signal transduction system, and MacB, ATP-binding domain: walR, walK, ABD29211.1, ABD29212.1, ABD29213.1, ABD29796.1, graX, graR, graS, ABD29800.1, ABD29801.1, saeS, saeR, ABD29849.1, smc, ABD30407.1, ABD30408.1, ABD30409.1, ABD30410.1, ABD30411.1, ABD30412.1, arlS, arlR, ABD30662.1, ABD30663.1, srrB, srrA, ABD30666.1, scpB, scpA, ABD30669.1, ABD30867.1, ABD30868.1, vraR, ABD31149.1, ABD31150.1, ABD31151.1, ABD31153.1, hrtA, hrtB, hssR, hssS, ABD31653.1, ABD31654.1, ABD31944.1, ABD31945.1, ABD31946.1, ABD31947.1, ABD31948.1, ABD32021.1, ABD32022.1, ABD32057.1, ABD32062.1
Mixed, incl. Molecular transducer activity, and MacB, ATP-binding domain: walR, walK, ABD29211.1, ABD29212.1, ABD29213.1, ABD29796.1, graX, graR, graS, ABD29800.1, ABD29801.1, saeS, saeR, ABD29849.1, smc, arlS, arlR, ABD30662.1, ABD30663.1, srrB, srrA, ABD30666.1, scpB, scpA, ABD30669.1, ABD30867.1, ABD30868.1, hrtA, hrtB, hssR, hssS, ABD31653.1, ABD31654.1, ABD31944.1, ABD31945.1, ABD31946.1, ABD31947.1, ABD31948.1, ABD32021.1, ABD32022.1, ABD32057.1
Mixed, incl. Molecular transducer activity, and MacB, ATP-binding domain: walR, walK, ABD29211.1, ABD29212.1, ABD29213.1, ABD29796.1, graX, graR, graS, ABD29800.1, ABD29801.1, saeS, saeR, ABD29849.1, arlS, arlR, ABD30867.1, ABD30868.1, hrtA, hrtB, hssR, hssS, ABD31653.1, ABD31654.1, ABD31944.1, ABD31945.1, ABD31946.1, ABD31947.1, ABD31948.1, ABD32021.1, ABD32022.1, ABD32057.1
Mixed, incl. MacB, ATP-binding domain, and ABC3 transporter permease protein domain: ABD29796.1, graX, graR, graS, ABD29800.1, ABD29801.1, hrtA, hrtB, hssR, hssS, ABD31653.1, ABD31654.1, ABD31944.1, ABD31945.1, ABD31946.1, ABD31947.1, ABD31948.1, ABD32021.1, ABD32022.1
Mixed, incl. ABC transporter permease protein, BceB-type, and MacB, ATP-binding domain: ABD29796.1, graX, graR, graS, ABD29800.1, ABD29801.1, ABD31944.1, ABD31945.1, ABD31946.1, ABD31947.1, ABD31948.1, ABD32021.1, ABD32022.1
Mixed, incl. FtsX-like permease family, and ABC transporter, lipoprotein release, LolD-like: ABD31944.1, ABD31945.1, ABD31946.1, ABD31947.1, ABD31948.1
Mixed, incl. ABC transporter permease protein, BceB-type, and MacB, ATP-binding domain: graX, graR, graS, ABD29800.1, ABD29801.1
